A KEGG organism pathway
Organism: Kitasatospora cathayae (Prokaryotes > Bacteria > Actinomycetota > Kitasatospora)
Genes are placed on KEGG's reference pathway by orthology. The organism may not use every step.
Only part of this genome's gene assignments is listed here.

Genes:
* eno (O1G21_16450): enolase 1/2/3 [K01689; EC 4.2.1.11]
* rho (O1G21_14790): transcription termination factor Rho [K03628]
* groL (O1G21_17690): chaperonin GroEL [K04077; EC 5.6.1.7]
* groL (O1G21_23090): chaperonin GroEL [K04077; EC 5.6.1.7]
* O1G21_25670: Rne/Rng family ribonuclease [K08300; EC 3.1.26.12]
* ppk2 (O1G21_31230): polyphosphate kinase [K22468; EC 2.7.4.34]

Name of this pathway: RNA degradation - Kitasatospora cathayae
KEGG pathway kch03018
Class: Genetic Information Processing > Folding, sorting and degradation

The correct processing, quality control and turnover of cellular RNA molecules are critical to many aspects in the expression of genetic information. In eukaryotes, two major pathways of mRNA decay exist and both pathways are initiated by poly(A) shortening of the mRNA. In the 5' to 3' pathway, this is followed by decapping which then permits the 5' to 3' exonucleolytic degradation of transcripts. In the 3' to 5' pathway, the exosome, a large multisubunit complex, plays a key role. The exosome exists in archaeal cells, too. In bacteria, endoribonuclease E, a key enzyme involved in RNA decay and processing, organizes a protein complex called degradosome. RNase E or R interacts with the phosphate-dependent exoribonuclease polynucleotide phosphorylase, DEAD-box helicases, and additional factors in the RNA-degrading complex.
